Two-component system - Suttonella sp. R2A3
KEGG pathway sutr02020
Organism: Suttonella sp. R2A3 (Prokaryotes > Bacteria > other Gammaproteobacteria > Suttonella)
Genes are placed on KEGG's reference pathway by orthology. The organism may not use every step.
Class: Environmental Information Processing > Signal transduction

Two-component signal transduction systems enable bacteria to sense, respond, and adapt to changes in their environment or in their intracellular state. Each two-component system consists of a sensor protein-histidine kinase (HK) and a response regulator (RR). In the prototypical two-component pathway, the sensor HK phosphorylates its own conserved His residue in response to a signal(s) in the environment. Subsequently, the phosphoryl group of HK is transferred onto a specific Asp residue on the RR. The activated RR can then effect changes in cellular physiology, often by regulating gene expression. Two-component pathways thus often enable cells to sense and respond to stimuli by inducing changes in transcription.

## Interactions and regulation (reference wiring, genes placed by orthology)
* Key: -> activation, -| inhibition, => induced expression, =| repressed expression, --- binding, -+- dissociation, ..> indirect effect, -/- lost interaction, ... state change.
* Orthophosphate is linked to L0B52_05140 [phoR] (relation type not given)
* L0B52_05140 [phoR] -> L0B52_04410 [phoB] (phosphorylation)
* L0B52_04410 [phoB] => L0B52_08580 [ALP]
* Nitrate/Nitrite is linked to L0B52_03495 [narX] (relation type not given)
* L0B52_03495 [narX] -> L0B52_03490 [narL] (phosphorylation)
* L0B52_03490 [narL] =| frdA; L0B52_03430 [frdB]; L0B52_03435 [frdC]; L0B52_03440 [frdD]
* Nitrogen is linked to L0B52_08970 [glnL] and L0B52_07480 [ntrY] (relation type not given)
* L0B52_07480 [ntrY] -> L0B52_07475 [ntrX] (phosphorylation)
* L0B52_08970 [glnL] -> ntrC (phosphorylation)
* ntrC => glnA
* L0B52_01600 [pilS] -> the complex of L0B52_01595 [pilR] + rpoN (phosphorylation)
* the complex of L0B52_01595 [pilR] + rpoN => L0B52_05060 [pilA]/L0B52_05070 [pilA]
* the complex of L0B52_03875 [pilJ] + L0B52_03865 [chpA] + L0B52_03880 [pilI] -> L0B52_03890 [pilG]; L0B52_03885 [pilH] (phosphorylation)

## Genes
* L0B52_05140: phosphate regulon sensor protein PhoR [K07636; EC 2.7.13.3]
* L0B52_04410: response regulator [K07657]
* L0B52_08580: alkaline phosphatase [K01077; EC 3.1.3.1]
* L0B52_01275: substrate-binding domain-containing protein [K02040]
* L0B52_08935: DegQ family serine endoprotease [K04771; EC 3.4.21.107]
* L0B52_01060: tripartite tricarboxylate transporter permease [K07793]
* L0B52_01065: tripartite tricarboxylate transporter TctB family protein [K07794]
* L0B52_01070: hypothetical protein [K07795]
* dnaA (L0B52_06180): chromosomal replication initiator protein DnaA [K02313]
* L0B52_09390: D-alanyl-D-alanine carboxypeptidase family protein [K08641; EC 3.4.13.22]
* L0B52_04400: anaerobic C4-dicarboxylate transporter [K07792]
* L0B52_03495: histidine kinase [K07673; EC 2.7.13.3]
* L0B52_03490: response regulator transcription factor [K07684]
* frdA (L0B52_03425): fumarate reductase (quinol) flavoprotein subunit [K00244; EC 1.3.5.1]
* L0B52_03430: succinate dehydrogenase/fumarate reductase iron-sulfur subunit [K00245; EC 1.3.5.1]
* L0B52_03435: fumarate reductase subunit C [K00246]
* L0B52_03440: fumarate reductase subunit D [K00247]
* csrA (L0B52_04510): carbon storage regulator CsrA [K03563]
* glnD (L0B52_00365): [protein-PII] uridylyltransferase [K00990; EC 2.7.7.59]
* L0B52_08970: ATP-binding protein [K07708; EC 2.7.13.3]
* ntrC (L0B52_08965): nitrogen regulation protein NR(I) [K07712]
* glnA (L0B52_08975): glutamate--ammonia ligase [K01915; EC 6.3.1.2]
* L0B52_07480: ATP-binding protein [K13598; EC 2.7.13.3]
* L0B52_07475: sigma-54 dependent transcriptional regulator [K13599]
* L0B52_00115: acetyl-CoA C-acetyltransferase [K00626; EC 2.3.1.9]
* L0B52_04950: acetyl-CoA C-acyltransferase [K00626; EC 2.3.1.9]
* L0B52_01600: ATP-binding protein [K02668; EC 2.7.13.3]
* L0B52_01595: sigma-54 dependent transcriptional regulator [K02667]
* rpoN (L0B52_00195): RNA polymerase factor sigma-54 [K03092]
* L0B52_05060: pilin [K02650]
* L0B52_05070: pilin [K02650]
* L0B52_03875: methyl-accepting chemotaxis protein [K02660]
* L0B52_03880: chemotaxis protein CheW [K02659]
* L0B52_03865: response regulator [K06596]
* L0B52_03890: response regulator [K02657]
* L0B52_03885: response regulator [K02658]
* L0B52_01765: TRAP transporter substrate-binding protein [K11688]
* L0B52_01770: TRAP transporter small permease [K11689]
* L0B52_01775: TRAP transporter large permease subunit [K11690]
* L0B52_05330: TRAP transporter large permease [K11690]
* petA (L0B52_00025): ubiquinol-cytochrome c reductase iron-sulfur subunit [K00411; EC 7.1.1.8]
* L0B52_00030: cytochrome bc complex cytochrome b subunit [K00412]
* L0B52_00035: cytochrome c1 [K00413]
* ccoN (L0B52_06465): cytochrome-c oxidase, cbb3-type subunit I [K00404; EC 7.1.1.9]
* ccoO (L0B52_06470): cytochrome-c oxidase, cbb3-type subunit II [K00405]
* ccoP (L0B52_06475): cytochrome-c oxidase, cbb3-type subunit III [K00406]
* L0B52_00635: cytochrome ubiquinol oxidase subunit I [K00425; EC 7.1.1.7]
* cydB (L0B52_00640): cytochrome d ubiquinol oxidase subunit II [K00426; EC 7.1.1.7]
* cydX (L0B52_00645): cytochrome bd-I oxidase subunit CydX [K00424; EC 7.1.1.7]
* L0B52_06175: low molecular weight phosphotyrosine protein phosphatase [K25307; EC 3.1.3.48]
* wecB (L0B52_03950): UDP-N-acetylglucosamine 2-epimerase (non-hydrolyzing) [K01791; EC 5.1.3.14]

## Compounds on the reference map, across all species
Oxygen; Orthophosphate; L-Glutamate; D-Glucose; Manganese; Oxaloacetate; Zinc cation; Succinate; L-Aspartate; L-Glutamine; Copper; Nitrite; D-Glucose 6-phosphate; Fumarate; (S)-Malate; Citrate; Acetoacetate; CO; Potassium cation; Nitrate; Hydrogen; Nickel; Magnesium cation; Ubiquinone; Nitric oxide; L-Noradrenaline; Nitrogen; L-Adrenaline; Menaquinone; L-Fucose; Trimethylamine N-oxide; Bacitracin; Tetrathionate; (3R)-3-Hydroxydodecanoyl-[acyl-carrier protein]; 2-Demethylmenaquinone; Fe-enterobactin; Vancomycin; Lead; Polymyxin B; N-(3-(S)-Hydroxybutyryl)homoserine lactone; 3-Hydroxy-palmitic acid methyl ester; Ramoplanin A2; Colistin sulfate; Fe3+; AI-2; 3',5'-Cyclic diGMP; CAI-1; 12-Methyltetradecanoic acid; cis-11-Methyl-2-dodecenoic acid; AIP-1; CSP; AIP-2; AIP-3; AIP-4; AgrD1 peptide

## Related pathways
* Oxidative phosphorylation; Peptidoglycan biosynthesis; Nitrogen metabolism; Flagellar assembly; Bacterial secretion system
